XMP biosynthesis via de novo pathway in Prevotella corporis

Class: Purine metabolism. Proteins placed by automatic annotation (unreviewed entries).

Sub-pathway: XMP from IMP
Step 1 of 1: IMP dehydrogenase (EC 1.1.1.205). Genes: guaB (HMPREF3226_02487, A0A133PVM5)
  IMP + NAD(+) + H2O = XMP + NADH + H(+) [RHEA:11708]
